Protein modification > phosphorylation > CMGC protein kinase superfamily > protein kinase (MAPK)
Acer truncatum, MapMan bin assignment (PLAZA 5.0)

Identifier: 18.4.3.6
Parent bin: Protein modification > phosphorylation > CMGC protein kinase superfamily

Genes assigned to this bin (14):
- Atru.chr3.3730
- Atru.chr3.708
- Atru.chr4.1512
- Atru.chr13.415
- Atru.chr3.3735
- Atru.chr11.495
- Atru.chr3.3748
- Atru.chr9.1755
- Atru.chr4.2591
- Atru.chr5.543
- Atru.chr3.663
- Atru.chr2.1907
- Atru.chr6.2092
- Atru.chr9.2132
